Entner-Doudoroff pathway in Mesobaculum littorinae

Class: Carbohydrate metabolism. Proteins placed by automatic annotation (unreviewed entries).

Member: phosphogluconate dehydratase (EC 4.2.1.12). Genes: edd (EKE94_03585, A0A438ALY9)
  6-phospho-D-gluconate = 2-dehydro-3-deoxy-6-phospho-D-gluconate + H2O [RHEA:17277]
